Organism: Brenneria salicis ATCC 15712 = DSM 30166. Proteins placed by automatic annotation (unreviewed entries).

Member: enoyl-[acyl-carrier-protein] reductase (NADH) (EC 1.3.1.9). Genes: DES54_13531 (A0A366HZN0)
  a 2,3-saturated acyl-[ACP] + NAD(+) = a (2E)-enoyl-[ACP] + NADH + H(+) [RHEA:10240]
Member: beta-ketoacyl-[acyl-carrier-protein] synthase III (EC 2.3.1.180). Genes: fabH (DES54_13120, A0A366I2Q5)
  malonyl-[ACP] + acetyl-CoA + H(+) = 3-oxobutanoyl-[ACP] + CO2 + CoA [RHEA:12080]
Member: 3-hydroxyacyl-[acyl-carrier-protein] dehydratase (EC 4.2.1.59); trans-2-decenoyl-[acyl-carrier-protein] isomerase (EC 5.3.3.14). Genes: fabA (DES54_11711, A0A366I5Q5)
  a (3R)-hydroxyacyl-[ACP] = a (2E)-enoyl-[ACP] + H2O [RHEA:13097]
  (3R)-hydroxydecanoyl-[ACP] = (2E)-decenoyl-[ACP] + H2O [RHEA:41860]
  (2E)-decenoyl-[ACP] = (3Z)-decenoyl-[ACP] [RHEA:23568]
Member: 3-oxoacyl-[acyl-carrier-protein] reductase (EC 1.1.1.100). Genes: DES54_13118 (A0A366I0D0)
  a (3R)-hydroxyacyl-[ACP] + NADP(+) = a 3-oxoacyl-[ACP] + NADPH + H(+) [RHEA:17397]
Member: beta-ketoacyl-[acyl-carrier-protein] synthase I (EC 2.3.1.41). Genes: DES54_10355 (A0A366I9H2)
  a fatty acyl-[ACP] + malonyl-[ACP] + H(+) = a 3-oxoacyl-[ACP] + holo-[ACP] + CO2 [RHEA:22836]
  (3Z)-decenoyl-[ACP] + malonyl-[ACP] + H(+) = 3-oxo-(5Z)-dodecenoyl-[ACP] + holo-[ACP] + CO2 [RHEA:54940]
Member: beta-ketoacyl-[acyl-carrier-protein] synthase I (EC 2.3.1.41); beta-ketoacyl-[acyl-carrier-protein] synthase II (EC 2.3.1.179). Genes: DES54_13116 (A0A366I0D6)
  a fatty acyl-[ACP] + malonyl-[ACP] + H(+) = a 3-oxoacyl-[ACP] + holo-[ACP] + CO2 [RHEA:22836]
  (9Z)-hexadecenoyl-[ACP] + malonyl-[ACP] + H(+) = 3-oxo-(11Z)-octadecenoyl-[ACP] + holo-[ACP] + CO2 [RHEA:55040]
Member: [acyl-carrier-protein] S-malonyltransferase (EC 2.3.1.39). Genes: DES54_13119 (A0A366I2H7)
  holo-[ACP] + malonyl-CoA = malonyl-[ACP] + CoA [RHEA:41792]
Other members. Genes: DES54_1485 (A0A366HZI4), DES54_13632 (A0A366HZK3), acpP (DES54_13117, A0A366I0D1), DES54_1484 (A0A366I0K6), DES54_105128 (A0A366IA61), DES54_101172 (A0A366IEH4)

Pathway: fatty acid biosynthesis (lipid metabolism) in Brenneria salicis ATCC 15712 = DSM 30166.
